DNA replication in Vibrio toranzoniae

Class: Genetic information processing. Proteins placed by automatic annotation (unreviewed entries).

Member: ribonucleoside-diphosphate reductase (EC 1.17.4.1). Genes: APQ14_04080 (A0A120DGZ6)
  a 2'-deoxyribonucleoside 5'-diphosphate + [thioredoxin]-disulfide + H2O = a ribonucleoside 5'-diphosphate + [thioredoxin]-dithiol [RHEA:23252]
Other members. Genes: APQ14_04075 (A0A109DAM2)
